Organism: Plasmodium ovale wallikeri. Proteins placed by automatic annotation (unreviewed entries).

Other members. Genes: POVWA1_046410 (A0A1A8ZF54), POVWA1_060120 (A0A1A9A0K0)

Pathway: tetrahydrofolate interconversion (one-carbon metabolism) in Plasmodium ovale wallikeri.
